Aminoacyl-tRNA biosynthesis - Amycolatopsis sp. YIM 10
KEGG pathway amyy00970
Organism: Amycolatopsis sp. YIM 10 (Prokaryotes > Bacteria > Actinomycetota > Amycolatopsis)
Derived from the reference map by orthology, which does not show that the pathway is active here.
Class: Genetic Information Processing > Translation

Reactions
- L-Tyrosine => L-Tyrosyl-tRNA(Tyr). ATP + L-Tyrosine + tRNA(Tyr) <=> AMP + Diphosphate + L-Tyrosyl-tRNA(Tyr) (R02918, EC 6.1.1.1). Catalysed by tyrosyl-tRNA synthetase: tyrS (YIM_31435).
- L-Alanine => L-Alanyl-tRNA. ATP + L-Alanine + tRNA(Ala) <=> AMP + Diphosphate + L-Alanyl-tRNA (R03038, EC 6.1.1.7). Catalysed by alanyl-tRNA synthetase: alaS (YIM_17640).
- L-Arginine => L-Arginyl-tRNA(Arg). ATP + L-Arginine + tRNA(Arg) <=> AMP + Diphosphate + L-Arginyl-tRNA(Arg) (R03646, EC 6.1.1.19). Catalysed by arginyl-tRNA synthetase: argS2 (YIM_38880), argS1 (YIM_06270).
- L-Aspartate => L-Aspartyl-tRNA(Asn). ATP + L-Aspartate + tRNA(Asn) <=> AMP + Diphosphate + L-Aspartyl-tRNA(Asn) (R03647, EC 6.1.1.23). Catalysed by nondiscriminating aspartyl-tRNA synthetase: asnS (YIM_08345).
- L-Asparaginyl-tRNA(Asn) => L-Aspartyl-tRNA(Asn). L-Asparaginyl-tRNA(Asn) + L-Glutamate + Orthophosphate + ADP <=> L-Aspartyl-tRNA(Asn) + L-Glutamine + ATP + H2O (R04212, EC 6.3.5.6). Catalysed by aspartyl-tRNA(Asn)/glutamyl-tRNA(Gln) amidotransferase subunit A: gatA1 (YIM_09595), aam2 (YIM_06010), aam1 (YIM_00315), gatA4 (YIM_38425); aspartyl-tRNA(Asn)/glutamyl-tRNA(Gln) amidotransferase subunit B: gatB (YIM_09605); aspartyl-tRNA(Asn)/glutamyl-tRNA(Gln) amidotransferase subunit C: gatC (YIM_09590).
- Glutaminyl-tRNA => L-Glutamyl-tRNA(Gln). Glutaminyl-tRNA + L-Glutamate + Orthophosphate + ADP <=> L-Glutamyl-tRNA(Gln) + L-Glutamine + ATP + H2O (R03905, EC 6.3.5.7). Catalysed by aspartyl-tRNA(Asn)/glutamyl-tRNA(Gln) amidotransferase subunit A: gatA1, aam2, aam1, gatA4; aspartyl-tRNA(Asn)/glutamyl-tRNA(Gln) amidotransferase subunit B: gatB; aspartyl-tRNA(Asn)/glutamyl-tRNA(Gln) amidotransferase subunit C: gatC.
- Glycine => Glycyl-tRNA(Gly). ATP + Glycine + tRNA(Gly) <=> AMP + Diphosphate + Glycyl-tRNA(Gly) (R03654, EC 6.1.1.14). Catalysed by glycyl-tRNA synthetase: glyQS (YIM_38085).
- L-Histidine => L-Histidyl-tRNA(His). ATP + L-Histidine + tRNA(His) <=> AMP + Diphosphate + L-Histidyl-tRNA(His) (R03655, EC 6.1.1.21). Catalysed by histidyl-tRNA synthetase: hisS (YIM_43155).
- L-Isoleucine => L-Isoleucyl-tRNA(Ile). ATP + L-Isoleucine + tRNA(Ile) <=> AMP + Diphosphate + L-Isoleucyl-tRNA(Ile) (R03656, EC 6.1.1.5). Catalysed by isoleucyl-tRNA synthetase: ileS (YIM_14000).
- L-Leucine => L-Leucyl-tRNA. ATP + L-Leucine + tRNA(Leu) <=> AMP + Diphosphate + L-Leucyl-tRNA (R03657, EC 6.1.1.4). Catalysed by leucyl-tRNA synthetase: leuS (YIM_48095).
- L-Lysine => L-Lysyl-tRNA. ATP + L-Lysine + tRNA(Lys) <=> AMP + Diphosphate + L-Lysyl-tRNA (R03658, EC 6.1.1.6). Catalysed by lysyl-tRNA synthetase, class II: lysX2 (YIM_41765), lysX1 (YIM_02685).
- L-Methionine => L-Methionyl-tRNA. ATP + L-Methionine + tRNA(Met) <=> AMP + Diphosphate + L-Methionyl-tRNA (R03659, EC 6.1.1.10). Catalysed by methionyl-tRNA synthetase: metG (YIM_04655).
- L-Methionyl-tRNA + 10-Formyltetrahydrofolate <=> Tetrahydrofolate + N-Formylmethionyl-tRNA (R03940, EC 2.1.2.9). Catalysed by methionyl-tRNA formyltransferase: arnA (YIM_40225), fmt (YIM_17900).
- L-Phenylalanine => L-Phenylalanyl-tRNA(Phe). ATP + L-Phenylalanine + tRNA(Phe) <=> AMP + Diphosphate + L-Phenylalanyl-tRNA(Phe) (R03660, EC 6.1.1.20). Catalysed by phenylalanyl-tRNA synthetase alpha chain: pheS1 (YIM_28300), pheS2 (YIM_31515); phenylalanyl-tRNA synthetase beta chain: pheT (YIM_31510).
- L-Proline => L-Prolyl-tRNA(Pro). ATP + L-Proline + tRNA(Pro) <=> AMP + Diphosphate + L-Prolyl-tRNA(Pro) (R03661, EC 6.1.1.15). Catalysed by prolyl-tRNA synthetase: proS (YIM_11875).
- L-Serine => L-Seryl-tRNA(Ser). ATP + L-Serine + tRNA(Ser) <=> AMP + Diphosphate + L-Seryl-tRNA(Ser) (R03662, EC 6.1.1.11). Catalysed by seryl-tRNA synthetase: serS (YIM_00995).
- L-Threonine => L-Threonyl-tRNA(Thr). ATP + L-Threonine + tRNA(Thr) <=> AMP + Diphosphate + L-Threonyl-tRNA(Thr) (R03663, EC 6.1.1.3). Catalysed by threonyl-tRNA synthetase: thrS1 (YIM_17315), thrS2 (YIM_37460).
- L-Tryptophan => L-Tryptophanyl-tRNA(Trp). ATP + L-Tryptophan + tRNA(Trp) <=> AMP + Diphosphate + L-Tryptophanyl-tRNA(Trp) (R03664, EC 6.1.1.2). Catalysed by tryptophanyl-tRNA synthetase: trpS2 (YIM_43405), trpS1 (YIM_05380).
- L-Valine => L-Valyl-tRNA(Val). ATP + L-Valine + tRNA(Val) <=> AMP + Diphosphate + L-Valyl-tRNA(Val) (R03665, EC 6.1.1.9). Catalysed by valyl-tRNA synthetase: valS (YIM_38745).
- L-Aspartate => L-Aspartyl-tRNA(Asp). tRNA(Asp) + L-Aspartate + ATP <=> L-Aspartyl-tRNA(Asp) + Diphosphate + AMP (R05577, EC 6.1.1.12, 6.1.1.23). Catalysed by aspartyl-tRNA synthetase: aspS (YIM_17575); nondiscriminating aspartyl-tRNA synthetase: asnS.
- L-Glutamate => L-Glutamyl-tRNA(Glu). tRNA(Glu) + L-Glutamate + ATP <=> L-Glutamyl-tRNA(Glu) + Diphosphate + AMP (R05578, EC 6.1.1.17). Catalysed by glutamyl-tRNA synthetase: gltX (YIM_09720).
- L-Serine => L-Seryl-tRNA(Sec). ATP + L-Serine + tRNA(Sec) <=> AMP + Diphosphate + L-Seryl-tRNA(Sec) (R08218, EC 6.1.1.11). Catalysed by seryl-tRNA synthetase: serS.

Other genes on the map
- YIM_07005: tRNA-Ala [K14218]
- YIM_00070: tRNA-Ala [K14218]
- YIM_04465: tRNA-Ala [K14218]
- YIM_37070: tRNA-Ala [K14218]
- YIM_39145: tRNA-Arg [K14219]
- YIM_06225: tRNA-Arg [K14219]
- YIM_04330: tRNA-Arg [K14219]
- YIM_01505: tRNA-Arg [K14219]
- YIM_37990: tRNA-Asn [K14220]
- YIM_45770: tRNA-Asp [K14221]
- YIM_15450: tRNA-Cys [K14222]
- YIM_04740: tRNA-Gln [K14223]
- YIM_09730: tRNA-Gln [K14223]
- YIM_09735: tRNA-Glu [K14224]
- YIM_45775: tRNA-Glu [K14224]
- YIM_00645: tRNA-Gly [K14225]
- YIM_47090: tRNA-Gly [K14225]
- YIM_38905: tRNA-Gly [K14225]
- YIM_15445: tRNA-Gly [K14225]
- YIM_08925: tRNA-His [K14226]
- YIM_00050: tRNA-Ile [K14227]
- YIM_04915: tRNA-Leu [K14228]
- YIM_21610: tRNA-Leu [K14228]
- YIM_00210: tRNA-Ser [K14228]
- YIM_32110: tRNA-Leu [K14228]
- YIM_08390: tRNA-Leu [K14228]
- YIM_08915: tRNA-Lys [K14229]
- YIM_45995: tRNA-Lys [K14229]
- YIM_06755: tRNA-Met [K14230]
- YIM_06740: tRNA-Met [K14230]
- YIM_37140: tRNA-Met [K14230]
- YIM_44610: tRNA-Met [K14230]
- YIM_45765: tRNA-Phe [K14231]
- YIM_28785: tRNA-Pro [K14232]
- YIM_38900: tRNA-Pro [K14232]
- YIM_02130: tRNA-Pro [K14232]
- YIM_01800: tRNA-Ser [K14233]
- YIM_01745: tRNA-Ser [K14233]
- YIM_01500: tRNA-Ser [K14233]
- YIM_01320: tRNA-Ser [K14233]
- YIM_44615: tRNA-Thr [K14234]
- YIM_02915: tRNA-Thr [K14234]
- YIM_02450: tRNA-Thr [K14234]
- YIM_44560: tRNA-Trp [K14235]
- YIM_44800: tRNA-Tyr [K14236]
- YIM_15455: tRNA-Val [K14237]
- YIM_12045: tRNA-Val [K14237]
- YIM_15435: tRNA-Val [K14237]
